Organism: Zea mays NC358
Source: MaizeGDB_E2P2_NC358 E2P2 pathway table (computationally predicted pathway/genome database)
The source copy stores no step order; order and directions below are inferred from shared metabolites.

Steps:
1. GDP-β-L-gulose <=> GDP-α-D-mannose (EC 5.1.3)
   no enzyme is linked to this step in the database
2. GDP-α-D-mannose <=> GDP-β-L-galactose (EC 5.1.3.18)
   enzyme: GDP-mannose 3,5-epimerase, encoded by Zm00037ab048100, Zm00037ab168720

Genes (2): Zm00037ab048100, Zm00037ab168720

Pathway name: GDP-L-galactose biosynthesis

Identifier: PWY-5115
Pathway class: GDP-sugar Biosynthesis
Linked pathways: GDP-α-D-mannose -> GDP-mannose biosynthesis; GDP-β-L-galactose -> L-ascorbate biosynthesis I (L-galactose pathway)
Evidence in the reference record: computational

Summary (from the reference record of this pathway):
General Information: GDP-L-galactose is a nucleotide-sugar that is used as biosynthetic precursor of L-galactosyl residues in polysaccharides and oligosaccharides in plants [PMID 15134748, 14991405]. The L-galactosyl residues of cell wall polysaccharides, as well as those of glycoproteins only represent relatively minor components of those compounds, which helps explain the relative scarcity of information available concerning their biosynthesis. Importantly, GDP-L-galactose is also used in L-ascorbate biosynthesis I (L-galactose pathway) in plants. Enzymatic steps: The key enzyme for the conversion of GDP-D-mannose to GDP-L-galactose is the bifunctional GDP-D-mannose 3",5"-epimerase (GME) which catalyzes the reversible, dual epimerization of GDP-D-mannose into both GDP-L-galactose and GDP-L-gulose [PMID 12954627, 16413588].
